Organism: Solidesulfovibrio carbinoliphilus subsp. oakridgensis. Proteins placed by automatic annotation (unreviewed entries).

Sub-pathway: 7,8-dihydroneopterin triphosphate from GTP
Step 1 of 1: GTP cyclohydrolase I (EC 3.5.4.16). Genes: folE2 (DFW101_0156, G7QCL7)
  GTP + H2O = 7,8-dihydroneopterin 3'-triphosphate + formate + H(+) [RHEA:17473]

Pathway: 7,8-dihydroneopterin triphosphate biosynthesis (cofactor biosynthesis) in Solidesulfovibrio carbinoliphilus subsp. oakridgensis.
